Chondroitin sulfate biosynthesis in Sarcoptes scabiei

Class: Glycan metabolism. Proteins placed by automatic annotation (unreviewed entries).

Member: protein xylosyltransferase (EC 2.4.2.26). Genes: SSS_138 (A0A834R695)
  L-seryl-[protein] + UDP-alpha-D-xylose = 3-O-(beta-D-xylosyl)-L-seryl-[protein] + UDP + H(+) [RHEA:50192]
